Organism: Nannochloropsis salina CCMP1776. Proteins placed by automatic annotation (unreviewed entries).

Other members. Genes: NSK_002484 (A0A4D9D4F2)

Pathway: nitrogen metabolism (energy metabolism) in Nannochloropsis salina CCMP1776.
